Organism: Mesorhizobium muleiense. Proteins placed by automatic annotation (unreviewed entries).

Member: glucose-1-phosphate adenylyltransferase (EC 2.7.7.27). Genes: glgC (SAMN05428953_10126, A0A1G8HD96)
  alpha-D-glucose 1-phosphate + ATP + H(+) = ADP-alpha-D-glucose + diphosphate [RHEA:12120]
Member: starch synthase (EC 2.4.1.21). Genes: glgA (SAMN05428953_10127, A0A1G8HDK2)
  [(1->4)-alpha-D-glucosyl](n) + ADP-alpha-D-glucose = [(1->4)-alpha-D-glucosyl](n+1) + ADP + H(+) [RHEA:18189]
Other members. Genes: glgB (SAMN05428953_10125, A0A1G8HDN7)

Pathway: glycogen biosynthesis (glycan biosynthesis) in Mesorhizobium muleiense.
